4-aminobutanoate degradation in Psilocybe cf. subviscida

Class: Amino-acid degradation. Proteins placed by automatic annotation (unreviewed entries).

Member: succinate-semialdehyde dehydrogenase (NAD(+)) (EC 1.2.1.24); succinate-semialdehyde dehydrogenase [NAD(P)(+)] (EC 1.2.1.16); succinate-semialdehyde dehydrogenase (NADP(+)) (EC 1.2.1.79). Genes: D9619_000721 (A0A8H5F1Z1)
  succinate semialdehyde + NAD(+) + H2O = succinate + NADH + 2 H(+) [RHEA:13217]
  succinate semialdehyde + NADP(+) + H2O = succinate + NADPH + 2 H(+) [RHEA:13213]
